Organism: Lotus japonicus
Source: MapMan bin assignment (PLAZA 5.0)

Outer envelope insertion system (1):
Lj3g0011769

Outer envelope TOC system (10):
Lj3g0007846, Lj4g0027590, Lj4g0007473, Lj4g0007471, Lj4g0019372, Lj1g0025966, Lj3g0007907, Lj3g0027098, Lj3g0014635, Lj5g0016331

Inner envelope TIC system (27):
Lj1g0000900, Lj1g0017795, Lj1g0021239, Lj1g0021913, Lj2g0002955, Lj2g0016349, Lj2g0021998, Lj3g0001588, Lj3g0006443, Lj3g0010220, Lj3g0011719, Lj3g0015173, Lj3g0015295, Lj3g0025934, Lj4g0005214, Lj4g0007099, Lj4g0007823, Lj4g0020232, Lj5g0000879, Lj5g0009064, Lj6g0017586, LjContig00141g0011314, LjContig00318g0009654, LjContig00318g0022366, LjContig00318g0026726,
LjContig00319g0026737, LjContig00489g0008652

Inner envelope Sec2 post-import insertion system (3):
Lj1g0001372, Lj2g0024385, Lj1g0019807

Thylakoid membrane Sec1 system (3):
Lj5g0004951, Lj6g0015479, LjContig00408g0025154

Thylakoid membrane Tat system (4):
Lj5g0014543, Lj1g0028137, Lj5g0022431, Lj5g0000296

Thylakoid membrane SRP insertion system (9):
Lj6g0027633, Lj1g0015071, Lj1g0026731, Lj6g0004310, Lj3g0023098, Lj3g0025269, Lj3g0017881, Lj6g0005407, Lj4g0010746

MapMan bin: Protein translocation > chloroplast
Identifier: 23.1
Parent bin: Protein translocation
Child terms with annotated genes: Protein translocation > chloroplast > outer envelope insertion system (1); Protein translocation > chloroplast > outer envelope TOC translocation system (10); Protein translocation > chloroplast > inner envelope TIC translocation system (27); Protein translocation > chloroplast > inner envelope Sec2 post-import insertion system (3); Protein translocation > chloroplast > thylakoid membrane Sec1 translocation system (3); Protein translocation > chloroplast > thylakoid membrane Tat translocation system (4); Protein translocation > chloroplast > thylakoid membrane SRP insertion system (9)
